Carbohydrate-active enzymes of one genome, by CAZy family (locus or protein name [GenBank protein]).
Glycoside Hydrolases (GH) in 33 proteins; GlycosylTransferases (GT) in 39 proteins; Polysaccharide Lyases (PL) in 2 proteins; Carbohydrate Esterases (CE) in 2 proteins; Auxiliary Activitys (AA) in 1 proteins; Carbohydrate-Binding Modules (CBM) in 8 proteins

GH3 (2): L1P09_07925 (NagZ) [UJM15039.1]; L1P09_20100 (BglX) [UJM11593.1]
GH13 (4): L1P09_09000 [UJM14292.1]; L1P09_11855 (TreS) [UJM14820.1]; L1P09_08970 [UJM14286.1]; L1P09_08975 (TreS) [UJM14287.1]
GH15 (1): L1P09_16335 [UJM10904.1]
GH17 (1): L1P09_05970 [UJM13732.1]
GH17+GT2 (1): L1P09_05180 [UJM13583.1]
GH23 (3): L1P09_04800 (MltF) [UJM13507.1]; L1P09_09650 [UJM14410.1]; L1P09_07860 [UJM14091.1]
GH23+CBM50+CBM50 (1): L1P09_09065 [UJM14303.1]
GH24 (2): L1P09_15550 [UJM10753.1]; L1P09_07660 [UJM14052.1]
GH50 (1): L1P09_19500 [UJM11476.1]
GH73 (1): L1P09_17450 (FlgJ) [UJM11118.1]
GH77 (1): L1P09_09005 (MalQ) [UJM14293.1]
GH102 (1): L1P09_23020 [UJM12134.1]
GH103 (2): L1P09_22150 [UJM11971.1]; L1P09_22185 (MltB) [UJM11977.1]
GH104 (2): L1P09_10120 (fragment) [UJM14497.1]; L1P09_06875 [UJM13902.1]
GH108 (1): L1P09_25770 [UJM15225.1]
GH148 (1): L1P09_13410 [UJM10361.1]
GH186 (1): L1P09_23295 [UJM15147.1]
GHnc (4): L1P09_11305 [UJM14719.1]; L1P09_08415 [UJM14197.1]; L1P09_18430 (MltG) [UJM11292.1]; L1P09_22180 [UJM11976.1]
GT2 (9): L1P09_16570 [UJM10950.1]; L1P09_20855 [UJM11731.1]; L1P09_13370 [UJM10353.1]; L1P09_13355 [UJM10350.1]; L1P09_06355 [UJM13805.1]; L1P09_23290 (MdoH) [UJM12184.1]; L1P09_13110 [UJM10303.1]; L1P09_06260 [UJM13788.1]; L1P09_13380 [UJM10355.1]
GT4 (10): L1P09_06300 [UJM13795.1]; L1P09_06170 [UJM13771.1]; L1P09_01590 [UJM12915.1]; L1P09_20280 [UJM15123.1]; L1P09_22880 [UJM12107.1]; L1P09_07825 [UJM14084.1]; L1P09_13360 [UJM10351.1]; L1P09_06195 [UJM13776.1]; L1P09_06305 [UJM15034.1]; L1P09_03730 [UJM13303.1]
GT4+GT4 (1): L1P09_06190 [UJM13775.1]
GT5 (1): L1P09_09015 (GlgA) [UJM14295.1]
GT9 (2): L1P09_01580 (WaaF) [UJM12913.1]; L1P09_01585 (WaaC) [UJM12914.1]
GT19 (1): L1P09_05310 (LpxB) [UJM13608.1]
GT26 (1): L1P09_13350 [UJM10349.1]
GT28 (1): L1P09_20610 (MurG) [UJM11690.1]
GT30 (1): L1P09_22815 (WaaA) [UJM12094.1]
GT35 (1): L1P09_23375 [UJM12199.1]
GT51 (4): L1P09_21515 (MrcB) [UJM11853.1]; L1P09_23645 [UJM12248.1]; L1P09_23755 (MtgA) [UJM12270.1]; L1P09_02760 (PbpC) [UJM13131.1]
GT104 (1): L1P09_18745 (EarP) [UJM11346.1]
GT119 (2): L1P09_20615 (FtsW) [UJM15125.1]; L1P09_22190 (RodA) [UJM15140.1]
GT121 (1): L1P09_06350 [UJM13804.1]
GTnc (2): L1P09_22865 [UJM12104.1]; L1P09_17225 [UJM11074.1]
PL5 (1): L1P09_20885 [UJM11737.1]
PL7 (1): L1P09_14730 [UJM10603.1]
CE4 (1): L1P09_17015 (PuuE) [UJM11036.1]
CE11 (1): L1P09_20580 (LpxC) [UJM11684.1]
AA10+CBM73 (1): L1P09_23590 (GbpA) [UJM12238.1]
CBM48+GH13 (3): L1P09_09010 (TreZ) [UJM14294.1]; L1P09_08980 (GlgB) [UJM14288.1]; L1P09_08990 (GlgX) [UJM14290.1]
CBM50 (3): L1P09_05390 [UJM15029.1]; L1P09_01085 (LysM) [UJM12821.1]; L1P09_22680 [UJM12067.1]

Together, these records describe Pseudomonas juntendi PP_2463.